Organism: Alkalilimnicola ehrlichii MLHE-1. Proteins placed by automatic annotation (unreviewed entries).

Sub-pathway: L-serine from 3-phospho-D-glycerate
Step 1 of 3: phosphoglycerate dehydrogenase (EC 1.1.1.95); 2-oxoglutarate reductase (EC 1.1.1.399). Genes: Mlg_0925 (Q0AA58)
  (2R)-3-phosphoglycerate + NAD(+) = 3-phosphooxypyruvate + NADH + H(+) [RHEA:12641]
  (R)-2-hydroxyglutarate + NAD(+) = 2-oxoglutarate + NADH + H(+) [RHEA:49612]
Step 2 of 3: phosphoserine transaminase (EC 2.6.1.52). Genes: serC (Mlg_0924, Q0AA59)
  O-phospho-L-serine + 2-oxoglutarate = 3-phosphooxypyruvate + L-glutamate [RHEA:14329]
  4-(phosphooxy)-L-threonine + 2-oxoglutarate = (R)-3-hydroxy-2-oxo-4-phosphooxybutanoate + L-glutamate [RHEA:16573]
Step 3 of 3: phosphoserine phosphatase (EC 3.1.3.3). Genes: Mlg_2041 (Q0A704)
  O-phospho-D-serine + H2O = D-serine + phosphate [RHEA:24873]
  O-phospho-L-serine + H2O = L-serine + phosphate [RHEA:21208]

Pathway: L-serine biosynthesis (amino-acid biosynthesis) in Alkalilimnicola ehrlichii MLHE-1.
